Valine, leucine and isoleucine degradation in Cyclobacterium qasimii M12 11B
Subsystem of EMBL GEMs Cyclobacterium qasimii M12 11B, a genome-scale metabolic model of Cyclobacterium qasimii M12 11B. It holds 3 reactions and 1 gene.
The model file names no subsystems; reactions are grouped by the subsystem or pathway that their identifiers have in BiGG, VMH, KEGG or MetaCyc, so a group may be only a fragment of its pathway.

1. 2 Methylprop 2 enoyl CoA  2 Methylbut 2 enoyl CoA, EC 4.2.1.17
   H2O + Trans-2-Methylbut-2-enoyl-CoA <-> (S)-3-Hydroxy-2-methylbutyryl-CoA  (cytosol)

2. 3 hydroxyacyl CoA dehydrogenase  2 Methylacetoacetyl CoA, EC 1.1.1.35
   NAD+ + (S)-3-Hydroxy-2-methylbutyryl-CoA <-> H+ + NADH + 2-Methyl-3-acetoacetyl-CoA  (cytosol)

3. 2-Methylacetyl-CoA thiolase, EC 2.3.1.9
   CoA + 2-Methyl-3-acetoacetyl-CoA -> Acetyl-CoA + Propanoyl-CoA  (cytosol)
   Genes: WP_020889700.1